# Streptomycin biosynthesis - Secundilactobacillus paracollinoides
KEGG pathway lpd00521
Organism: Secundilactobacillus paracollinoides (Prokaryotes > Bacteria > Bacilli > Secundilactobacillus)
Derived from the reference map by orthology, which does not show that the pathway is active here.
Class: Metabolism > Biosynthesis of other secondary metabolites

Reactions:
  dTDP-glucose => dTDP-4-oxo-6-deoxy-D-glucose. dTDP-glucose <=> dTDP-4-oxo-6-deoxy-D-glucose + H2O (R06513, EC 4.2.1.46). Catalysed by dTDP-glucose 4,6-dehydratase: AYR62_06580.
  D-Glucose 1-phosphate <=> D-Glucose 6-phosphate (R08639, EC 5.4.2.2). Catalysed by phosphoglucomutase: AYR62_09720.
  1D-myo-Inositol 3-phosphate => myo-Inositol. 1D-myo-Inositol 3-phosphate + H2O <=> myo-Inositol + Orthophosphate (R01187, EC 3.1.3.25). Catalysed by myo-inositol-1(or 4)-monophosphatase: AYR62_04645.
  D-Glucose => D-Glucose 6-phosphate. ATP + D-Glucose <=> ADP + D-Glucose 6-phosphate (R00299, EC 2.7.1.2). Catalysed by glucokinase: AYR62_06970, AYR62_13375.
